L-homocysteine biosynthesis in Pseudodonghicola xiamenensis

Class: Amino-acid biosynthesis. Proteins placed by automatic annotation (unreviewed entries).

Sub-pathway: L-homocysteine from S-adenosyl-L-homocysteine
Step 1 of 1: adenosylhomocysteinase (EC 3.13.2.1). Genes: ahcY (GCM10010961_08280, A0A8J3H5S7)
  S-adenosyl-L-homocysteine + H2O = L-homocysteine + adenosine [RHEA:21708]
